Nutrient uptake > copper uptake > reduction-based uptake > FRO metal ion-chelate reductase
Arabidopsis thaliana, MapMan bin assignment (Mercator4 X4, Ensembl Plants 39)

Identifier: 25.5.2.1
Parent bin: Nutrient uptake > copper uptake > reduction-based uptake

Genes assigned to this bin (8):
- FRO1
- FRO2 (ferric reduction oxidase 2)
- FRO3 (ferric reduction oxidase 3)
- FRO4 (ferric reduction oxidase 4)
- FRO5 (ferric reduction oxidase 5)
- FRO6 (ferric reduction oxidase 6)
- FRO7 (ferric reduction oxidase 7)
- FRO8 (ferric reduction oxidase 8)
